EMBL GEMs Thermobifida fusca YX: Exchange and demand reactions
Organism: Thermobifida fusca YX
153 reactions.

Boundary reactions, extracellular space, both ways: D-Glucose; H2O; H+; 2-Phosphoglycolate; L-Leucine; 4-Hydroxybenzaldehyde; L-Alanine; 4-Hydroxy-L-threonine; Chloride; L-alanine-D-glutamate-meso-2,6-diaminoheptanedioate-D-alanine; 5-Methylthio-D-ribose; Dextrin; Starch; L Arabinitol; Acetaldehyde; Acetate; Choline; N-Acetylmuramate; Phosphate; R Acetoin; Acetyl-cystine-bimane; Adenosine; Inosine; Ammonium; Agmatine; D-Alanyl-D-alanine; L-Cysteine; D-Alanine; L-Glutamine; Glycine; L-Serine; L-Threonine; L-Arginine; Cys-Gly; Maltose; Amylose (n=300 repeat units, alpha-1,4-glc); N-Acetyl-D-glucosamine(anhydrous)N-Acetylmuramic acid; D Arabinose; Fe3+; L-Lysine; Arsenite; Arsenate; Potassium; L-Proline; Cellobiose; Methanol; Bimane; Butanesulfonate; Butanesulfonate; Butyrate (n-C4:0); Benzoate; Calcium; Cellulose (n=6 repeating units); Cellulose (n=4 repeating units); Choline sulfate; Citrate; Magnesium; Mn2+; Co2+; Zinc; Succinate; Formate; Oxalate; CO2; Cytosine; Cu2+; O2; L-Glutamate; Diacetyl; Deoxyadenosine; Decanoate (n-C10:0); Dodecanoate (n-C12:0); 2-Dehydro-3-deoxy-D-gluconate; Deoxyribose; D-Serine; Celluose (n=500 repeating units, beta-1,4 glc); D-Galacturonate; Ethanolamine; Ethanesulfonate; Ethanesulfonate; Ethanol; H2; Fe2+; Enterochelin; D-Fructose; D-Galactonate; D-Glucuronate; Beta-1,3/1,4-glucan (Barley, n=1500, Glc beta1->3,4 Glc); Beta-1,3/1,4-glucan (Barley, n=6, Glc beta1->3,4 Glc); Beta-1,3/1,4-glucan (Barley, n=4, Glc beta1->3,4 Glc); Glycine betaine; Glycogen (n=1500 repeat units) (glc alpha 1,4/6 glc); Glycogen; Glycerol; Guanosine; Guanine; Hydrogen sulfide; Protoheme; Hexanesulfonate; 4-Hydroxyphenylacetate; Hypoxanthine; Taurine; Isobutyrate; L-Isoleucine; Isethionic acid; Isethionate; Lactose; Maltoheptaose; Mannobiose (beta-1,4); Mannotriose (beta-1,4); Mannotetraose; Two linked disacharide pentapeptide murein units (uncrosslinked, middle of chain); Two disacharide linked murein units, pentapeptide crosslinked tetrapeptide (A2pm->D-ala) (middle of chain); Two disacharide linked murein units, pentapeptide corsslinked tripeptide (A2pm->A2pm) (middle of chain); Three linked disacharide pentapeptide murein units (uncrosslinked, middle of chain); Three disacharide linked murein units (pentapeptide crosslinked tetrapeptide (A2pm->D-ala) tetrapeptide corsslinked tetrapeptide (A2pm->D-ala)) (middle of chain); L-Methionine; Molybdate; Undecaprenyl-diphospho-N-acetylmuramoyl-(N-acetylglucosamine)-L-ala-D-glu-meso-2,6-diaminopimeloyl-D-ala-D-ala; Undecaprenyl diphosphate; Methanesulfonate; Nitrite; Nitrate; Nitric oxide; Octanoate (n-C8:0); (R)-Pantothenate; Propionate (n-C3:0); Putrescine; Pyridoxine; Pyruvate; Sulfate; Urate; L-Valine; Raffinose; Spermidine; Salmochelin-S4-Fe-III; Salmochelin-S4; Shikimate; Sulfoacetate; Sulfoacetate; Thiamin; Toluene; Undecaprenyl phosphate; Uracil; Xanthosine; Xylan (12 backbone units, 3 glcur side chain); Xylan (4 backbone units, 1 glcur side chain); Xylan (8 backbone units, 2 glcur side chain); Xylotriose.
Boundary reactions, cytosol, leaves the system: 4-Hydroxy-benzyl alcohol; Aminoacetaldehyde; Bis-molybdopterin guanine dinucleotide; Siroheme.